Organism: Cucumis sativus L.
Source: MapMan bin assignment (PLAZA 5.0)

Genes assigned to this bin (1):
- CsaV3_5G004400

MapMan bin: Clade-specific metabolism > Brassicaceae > glucosinolate biosynthesis > methylthioalkylmalate isomerase heterodimer > small subunit
Identifier: 30.1.1.3.2
Parent bin: Clade-specific metabolism > Brassicaceae > glucosinolate biosynthesis > methylthioalkylmalate isomerase heterodimer
